One subsystem of Gut microbiome atlas model msp_0445, a genome-scale metabolic model of unclassified Ruminococcus (metagenomic species pangenome msp_0445): 22 reactions.
The model file names no subsystems; reactions are grouped by the subsystem or pathway that their identifiers have in BiGG, VMH, KEGG or MetaCyc, so a group may be only a fragment of its pathway.

reaction | equation | compartment | EC | gene rule | PMID
serine O-acetyltransferase | Acetyl-CoA + L-Serine → CoA + O-Acetyl-L-serine | cytosol | 2.3.1.30 | - | -
O3-Acetyl-L-serine acetate-lyase (adding hydrogen sulfide) | H2S + O-Acetyl-L-serine → Acetate + H+ + L-Cysteine | cytosol | 2.5.1.47, 2.5.1.65, 4.2.99.8 | - | -
O-Acetyl-L-homoserine succinate-lyase (adding cysteine) | L-Cysteine + O-Acetyl-L-homoserine ⇌ Acetate + Cystathionine | cytosol | 2.5.1.49, 4.2.99.9 | - | -
L-Cysteine L-homocysteine-lyase (deaminating) | H2O + L-Cysteine → NH3 + Pyruvate + H2S | cytosol | 4.1.99.1, 4.4.1.1, 4.4.1.8 | - | -
L-Cystine Lysteine-lyase (deaminating) | H2O + L-Cystine ⇌ NH3 + Pyruvate + Thiocysteine | cytosol | 4.4.1.1, 4.4.1.8 | - | -
O-Acetyl-L-homoserine acetate-lyase (adding methanethiol) | H2S + O-Acetyl-L-homoserine → Acetate + H+ + Homocysteine | cytosol | 2.5.1.49, 4.2.99.8, 4.2.99.10 | - | -
5-Methyltetrahydrofolate:L-homocysteine S-methyltransferase | 5-Methyltetrahydrofolate + Homocysteine → L-Methionine + Tetrahydrofolate | cytosol | 2.1.1.13, 2.1.1.14 | - | -
ATP:L-methione S-adenosyltransferase | H2O + ATP + L-Methionine ⇌ Phosphate + PPi + S-Adenosyl-L-methionine | cytosol | 2.5.1.6 | - | -
S-Adenosyl-L-methionine:DNA (cytosine-5-)-methyltransferase | S-Adenosyl-L-methionine + DNA cytosine → S-Adenosyl-homocysteine + H+ + DNA 5-methylcytosine | cytosol | 2.1.1.37 | - | -
S-Adenosyl-L-homocysteine homocysteinylribohydrolase | H2O + S-Adenosyl-homocysteine ⇌ Adenine + S-Ribosylhomocysteine | cytosol | 3.2.2.9 | - | -
Methylthioadenosine methylthioribohydrolase | H2O + 5-Methylthioadenosine ⇌ Adenine + 5-Methylthio-D-ribose | cytosol | 3.2.2.16, 3.2.2.9 | - | -
L-Methionine methanethiol-lyase (deaminating) | H2O + L-Methionine ⇌ NH3 + 2-Oxobutyrate + MTTL | cytosol | 4.4.1.11 | - | -
O-Succinyl-L-homoserine succinate-lyase (adding cysteine) | H2S + O-Succinyl-L-homoserine → Succinate + H+ + Homocysteine | cytosol | 2.5.1.48, 4.2.99.9, 2.5.1.- | - | -
L-Cysteine:oxygen oxidoreductase | O2 + L-Cysteine → H+ + 3-Sulfinoalanine | cytosol | 1.13.11.20 | - | -
L-Serine hydro-lyase (deaminating) | L-Serine ⇌ H2O + Dehydroalanine | cytosol | 4.3.1.17 | - | -
Acetyl-CoA:L-homoserine O-acetyltransferase | Acetyl-CoA + L-Homoserine → CoA + O-Acetyl-L-homoserine | cytosol | 2.3.1.31 | - | -
O-Acetyl-L-homoserine acetate-lyase (adding methanethiol) | H2S2O3 + O-Acetyl-L-homoserine + trdrd → Acetate + Sulfite + Homocysteine + trdox | cytosol | 2.5.1.49 | - | -
Succinyl-CoA:L-homoserine O-succinyltransferase | Succinyl-CoA + L-Homoserine → CoA + O-Succinyl-L-homoserine | cytosol | 2.3.1.46 | - | -
O-Succinyl-L-homoserine succinate-lyase (adding cysteine) | H2O + O-Succinyl-L-homoserine → NH3 + Succinate + H+ + 2-Oxobutyrate | cytosol | 2.5.1.48, 4.2.99.9 | - | -
S-Adenosylmethioninamine:putrescine 3-aminopropyltransferase | Putrescine + S-Adenosylmethioninamine → H+ + 5-Methylthioadenosine + Spermidine | cytosol | 2.5.1.16 | - | -
S-Adenosylmethioninamine:putrescine 3-aminopropyltransferase | Spermidine + S-Adenosylmethioninamine → H+ + 5-Methylthioadenosine + Spermine | cytosol | 2.5.1.16, 2.5.1.22 | - | -
L-cysteate bisulfite-lyase (deaminating) | H2O + L-Cysteate → NH3 + Pyruvate + Sulfite | cytosol | 4.4.1.25 | - | -

Subsystem: Cysteine and methionine metabolism